Lipopolysaccharide biosynthesis in Belnapia rosea

Class: Bacterial outer membrane biogenesis. Proteins placed by automatic annotation (unreviewed entries).

Member: 3-deoxy-8-phosphooctulonate synthase (EC 2.5.1.55). Genes: kdsA (SAMN04487779_10011186, A0A1G6ME25)
  D-arabinose 5-phosphate + phosphoenolpyruvate + H2O = 3-deoxy-alpha-D-manno-2-octulosonate-8-phosphate + phosphate [RHEA:14053]
